Propanoate degradation in Prauserella sediminis

Class: Organic acid metabolism. Proteins placed by automatic annotation (unreviewed entries).

Member: 3-isopropylmalate dehydratase (EC 4.2.1.33). Genes: leuC (FB384_000385, A0A839XFE4)
  (2R,3S)-3-isopropylmalate = (2S)-2-isopropylmalate [RHEA:32287]
